Pathway: Phenylalanine metabolism - Methylophaga nitratireducenticrescens
KEGG pathway mej00360
Organism: Methylophaga nitratireducenticrescens (Prokaryotes > Bacteria > other Gammaproteobacteria > Methylophaga)
Genes are placed on KEGG's reference pathway by orthology. The organism may not use every step.
Class: Metabolism > Amino acid metabolism

Reactions
  4-Hydroxy-2-oxopentanoate => Acetaldehyde. Acetaldehyde + Pyruvate <=> 4-Hydroxy-2-oxopentanoate (R00750, EC 4.1.3.39). Catalysed by 4-hydroxy 2-oxovalerate aldolase: Q7A_1101.
  Phenylpyruvate <=> L-Phenylalanine. L-Phenylalanine + 2-Oxoglutarate <=> Phenylpyruvate + L-Glutamate (R00694, EC 2.6.1.1, 2.6.1.9). Catalysed by aspartate aminotransferase: Q7A_1460; histidinol-phosphate aminotransferase: Q7A_681, Q7A_1330.
  Phenylpyruvate <=> 2-Hydroxy-3-phenylpropenoate (R01378, EC 5.3.2.1). Catalysed by phenylpyruvate tautomerase: Q7A_2253.
  D-Phenylalanine <=> Phenylpyruvate. D-Phenylalanine + 2-Oxoglutarate <=> Phenylpyruvate + D-Glutamate (R01582, EC 2.6.1.21). Catalysed by D-alanine transaminase: dat (Q7A_2828).
